A KEGG organism pathway
Organism: Marinobacter nauticus ATCC 49840 (Prokaryotes > Bacteria > other Gammaproteobacteria > Marinobacter)
The steps and any description are KEGG's general ones. This genome's genes are matched to them by orthology.

[Genes]
  mutS (MARHY1206): methyl-directed mismatch repair protein [K03555]
  mutL (MARHY2659): methyl-directed mismatch repair protein [K03572]
  uvrD (MARHY3548): DNA-dependent ATPase I and helicase II [K03657; EC 5.6.2.4]
  MARHY3560: conserved hypothetical protein,superfamily I DNA and RNA helicase [K03657; EC 5.6.2.4]
  sbcB (MARHY2525): Exodeoxyribonuclease I, Exonuclease I, DNA deoxyribophosphodiesterase, dRPase [K01141; EC 3.1.11.1]
  xseA (MARHY1580): exonuclease VII, large subunit [K03601; EC 3.1.11.6]
  xseB (MARHY0810): exonuclease VII small subunit [K03602; EC 3.1.11.6]
  recJ (MARHY0945): ssDNA exonuclease, 5'--> 3'-specific [K07462; EC 3.1.-.-]
  ssb (MARHY0613): ssDNA-binding protein controls activity of RecBCD nuclease [K03111]
  dnaE (MARHY2372): DNA polymerase III alpha subunit [K02337; EC 2.7.7.7]
  dnaN (MARHY0002): DNA polymerase III, beta subunit [K02338; EC 2.7.7.7]
  dnaX (MARHY1671): DNA polymerase III, tau and gamma subunits; DNA elongation factor III [K02343; EC 2.7.7.7]
  holA (MARHY2634): DNA polymerase III, delta subunit [K02340; EC 2.7.7.7]
  MARHY1710: putative DNA polymerase III, delta prime subunit(holB) [K02341; EC 2.7.7.7]
  MARHY0208: 3'-5' exonuclease/DnaQ family enzyme [K02342; EC 2.7.7.7]
  MARHY2387: putative DNA polymerase III, epsilon subunit [K02342; EC 2.7.7.7]
  dnaQ (MARHY1754): DNA polymerase III epsilon subunit [K02342; EC 2.7.7.7]
  MARHY3165: putative DNA polymerase III, epsilon subunit [K02342; EC 2.7.7.7]
  MARHY2326: putative DNA polymerase III subunit chi, putatvie holC gene [K02339; EC 2.7.7.7]
  ligA (MARHY2111): DNA ligase, NAD(+)-dependent [K01972; EC 6.5.1.2]
  dam (MARHY2922): N6 adenine-specific DNA methyltransferase, D12 class [K06223; EC 2.1.1.72]

Name of this pathway: Mismatch repair - Marinobacter nauticus ATCC 49840
KEGG pathway mhc03430
Class: Genetic Information Processing > Replication and repair
